# RNA degradation - Thermococcus barossii
KEGG pathway tbs03018
Organism: Thermococcus barossii (Prokaryotes > Archaea > Methanobacteriota > Thermococcus)
Derived from the reference map by orthology, which does not show that the pathway is active here.
Class: Genetic Information Processing > Folding, sorting and degradation

[Genes]
* A3L01_02585: RNA-binding protein [K07573]
* A3L01_00795: RNA-binding protein [K03679]
* A3L01_00805: RNA-binding protein [K12589]
* A3L01_00800: exonuclease [K11600]
* A3L01_01255: hypothetical protein [K01689; EC 4.2.1.11]
* eno (A3L01_08880): phosphopyruvate hydratase [K01689; EC 4.2.1.11]
* A3L01_05930: RNA helicase [K05592; EC 5.6.2.7]
* A3L01_01420: ribonuclease J [K12574; EC 3.1.-.-]
